Pathway: beta-Lactam resistance - Cupriavidus taiwanensis
KEGG pathway cti01501
Organism: Cupriavidus taiwanensis (Prokaryotes > Bacteria > Betaproteobacteria > Cupriavidus)
Projected from a reference pathway through KEGG orthologs, so not all of it need apply to this organism.
Class: Human Diseases > Drug resistance: antimicrobial

Interactions and regulation (reference wiring, genes placed by orthology):
- ampC inhibits beta-Lactam antibiotics.
- beta-Lactam antibiotics inhibits mrcA/mrcB/RALTA_B1852 [mrcA], mrdA, ftsI and the complex of acrB/acrD/RALTA_A2813 [acrB] + acrA group (acrA, RALTA_A2814 [acrA], RALTA_A2353 [acrA], pRALTA_0406 [acrA]) + tolC group (tolC, outer membrane DRUG EFFLUX LIPOPROTEIN, pRALTA_0238 [tolC], RALTA_A2812 [oprM], RALTA_A3189 [oprM], RALTA_A2177 [oprM]).
- beta-Lactam antibiotics indirectly activates ampG.
- ampG indirectly activates nagZ.
- putative Beta-lactamase inhibits beta-Lactam antibiotics.

Genes:
- ampG (RALTA_A0161): muropeptide transport protein (MFS family) [K08218]
- nagZ (RALTA_A2051): Beta-hexosaminidase; N-acetyl-beta-glucosaminidase; Beta-N-acetylhexosaminidase [K01207; EC 3.2.1.52]
- ampC (RALTA_B1200): beta-lactamase/D-ala carboxypeptidase; penicillin resistance, penicillin-binding protein (PBP) [K01467; EC 3.5.2.6]
- acrD (RALTA_A3058): aminoglycoside/multidrug efflux pump (RND family) [K18095]
- RALTA_A2814: lipoprotein, component of acridine efflux pump, similar to acrA [K03585]
- acrA (RALTA_A3187): component of acridine efflux pump, multidrug efflux system [K03585]
- RALTA_A2353: Putative secretion protein, HlyD family [K03585]
- pRALTA_0406: secretion protein, nolF homolog [K03585]
- RALTA_A2813: component of acridine efflux pump, similar to acrB (RND family) [K18138]
- acrB (RALTA_A3188): component of acridine efflux pump, multidrug efflux system [K18138]
- outer membrane DRUG EFFLUX LIPOPROTEIN (RALTA_B0621): similar to P.aeruginosa oprM [K18139]
- RALTA_A2812: component of acridine efflux pump, outer membrane lipoprotein [K18139]
- RALTA_A3189: putative outer membrane protein [K18139]
- RALTA_A2177: putative Outer membrane efflux protein [K18139]
- pRALTA_0238: Outer membrane efflux protein precursor [K12340]
- tolC (RALTA_A2357): Type I secretion outer membrane protein, TolC [K12340]
- mrcA (RALTA_A2900): bifunctional penicillin-binding protein 1a: transglycosylase (N-terminal); transpeptidase (C-terminal) [K05366; EC 2.4.99.28, 3.4.16.4]
- RALTA_B1852: Peptidoglycan glycosyltransferase [K05366; EC 2.4.99.28, 3.4.16.4]
- mrcB (RALTA_B1665): Penicillin-binding protein; glycosyltransferase [K05366; EC 2.4.99.28, 3.4.16.4]
- mrdA (RALTA_A0056): Peptidoglycan glycosyltransferase (penicillin-binding protein 2) [K05515; EC 3.4.16.4]
- ftsI (RALTA_A2735): division-specific transpeptidase, penicillin-binding protein 3 [K03587; EC 3.4.16.4]
- putative Beta-lactamase (RALTA_B1278): putative exported protein [K17838; EC 3.5.2.6]
